L-lysine biosynthesis via AAA pathway in Szabonella alba

Class: Amino-acid biosynthesis. Proteins placed by automatic annotation (unreviewed entries).

Sub-pathway: L-lysine from L-alpha-aminoadipate (fungal route)
Step 3 of 3: saccharopine dehydrogenase (NAD(+), L-lysine-forming) (EC 1.5.1.7). Genes: JL811_07110 (A0A8K0VD78)
  L-saccharopine + NAD(+) + H2O = L-lysine + 2-oxoglutarate + NADH + H(+) [RHEA:12440]
